Organism: Prunus persica

Inferred computationally, by protein orthology, from the curated rice pathway; names of forms and residue numbers follow that pathway's proteins.

Steps:

Step 1. ent-isokaurene biosynthesis
Equation: ent-copalyl diphosphate -> diphosphate + ent-isokaurene
Takes place in: plastid stroma
Catalyst: Homologues of ent-isokaurene synthase, ent-isokaurene synthase activity
Where:
  ent-copalyl diphosphate = 5beta,9alpha,10alpha-labda-8(20),13-dien-15-yl diphosphate
  Homologues of ent-isokaurene synthase = any of PRUPE_4G238400, LOC18778990

Participating genes (2): LOC18778990, PRUPE_4G238400

Pathway: Oryzalide A biosynthesis
Plant Reactome R-PPE-9610720; GO: diterpene phytoalexin biosynthetic process (GO:0051502)

Parent pathway: Secondary metabolism